Glycolysis in Oceanihabitans IOP 32

Genome GCF_009498295.1 (Bacteroidota); 11 of 18 orthologous groups present.

- Glk, Glucokinase (COG0837; EC 2.7.1.2): FEZ18_RS01360 (WP_153266654.1, 357 aa)
  D-glucose + ATP = D-glucose 6-phosphate + ADP + H(+)
- Pgi, Glucose-6-phosphate isomerase (COG0166; EC 5.3.1.9): FEZ18_RS07745 (WP_153267792.1, 539 aa)
  alpha-D-glucose 6-phosphate = beta-D-fructose 6-phosphate
- PfkA, 6-phosphofructokinase, ATP- or PPi-dependent (COG0205; EC 2.7.1.11;EC 2.7.1.90): FEZ18_RS08530 (WP_153267931.1, 324 aa), FEZ18_RS11835 (WP_153268509.1, 328 aa)
  beta-D-fructose 6-phosphate + ATP = beta-D-fructose 1,6-bisphosphate + ADP + H(+); beta-D-fructose 6-phosphate + diphosphate = beta-D-fructose 1,6-bisphosphate + phosphate + H(+)
- RbsK, 6-phosphofructokinase, ribokinase family (COG0524; EC 2.7.1.11): FEZ18_RS04435 (WP_153267206.1, 346 aa), FEZ18_RS07515 (WP_153267749.1, 308 aa)
  beta-D-fructose 6-phosphate + ATP = beta-D-fructose 1,6-bisphosphate + ADP + H(+)
- FbaB, Fructose bisphosphate aldolase, class IA (COG1830; EC 4.1.2.13): FEZ18_RS08545 (WP_026813301.1, 353 aa)
  beta-D-fructose 1,6-bisphosphate = D-glyceraldehyde 3-phosphate + dihydroxyacetone phosphate
- TpiA, Triosephosphate isomerase (COG0149; EC 5.3.1.1): FEZ18_RS09000 (WP_153268000.1, 252 aa)
  D-glyceraldehyde 3-phosphate = dihydroxyacetone phosphate
- GapA, Glyceraldehyde-3-phosphate dehydrogenase (COG0057; EC 1.2.1.12): FEZ18_RS00045 (WP_153266412.1, 482 aa), FEZ18_RS08550 (WP_026813302.1, 337 aa), FEZ18_RS11840 (WP_153268510.1, 333 aa), FEZ18_RS12365 (WP_153268600.1, 332 aa)
  D-glyceraldehyde 3-phosphate + phosphate + NAD(+) = (2R)-3-phospho-glyceroyl phosphate + NADH + H(+)
- Pgk, 3-phosphoglycerate kinase (COG0126; EC 2.7.2.3): FEZ18_RS06525 (WP_153267574.1, 395 aa)
  (2R)-3-phosphoglycerate + ATP = (2R)-3-phospho-glyceroyl phosphate + ADP
- GpmI, Phosphoglycerate mutase, BPG-independent (COG0696; EC 5.4.2.12): FEZ18_RS01165 (WP_153266618.1, 505 aa)
  (2R)-2-phosphoglycerate = (2R)-3-phosphoglycerate
- Eno, Enolase (COG0148; EC 4.2.1.11): FEZ18_RS02960 (WP_153266945.1, 429 aa)
  (2R)-2-phosphoglycerate = phosphoenolpyruvate + H2O
- PykF, Pyruvate kinase (COG0469; EC 2.7.1.40): FEZ18_RS05730 (WP_153267423.1, 480 aa)
  pyruvate + ATP = phosphoenolpyruvate + ADP + H(+)
Not found in this genome: Hxk (COG5026), OxdD (COG2140), Pfk2 (COG4809), Fba (COG0191), Fba1 (COG3588), GpmA (COG0588), ApgM (COG3635)
